L-leucine biosynthesis in Pontibacillus halophilus JSM 076056 = DSM 19796

Class: Amino-acid biosynthesis. Proteins placed by automatic annotation (unreviewed entries).

Sub-pathway: L-leucine from 3-methyl-2-oxobutanoate
Step 1 of 4: 2-isopropylmalate synthase (EC 2.3.3.13). Genes: leuA (N781_17080, A0A0A5GMI7)
  3-methyl-2-oxobutanoate + acetyl-CoA + H2O = (2S)-2-isopropylmalate + CoA + H(+) [RHEA:21524]
Step 2 of 4: 3-isopropylmalate dehydratase (EC 4.2.1.33). Genes: leuC (N781_17070, A0A0A5GGS3), leuD (N781_17065, A0A0A5GMP2)
  (2R,3S)-3-isopropylmalate = (2S)-2-isopropylmalate [RHEA:32287]
Step 3 of 4: 3-isopropylmalate dehydrogenase (EC 1.1.1.85). Genes: leuB (N781_17075, A0A0A5I9C6)
  (2R,3S)-3-isopropylmalate + NAD(+) = 4-methyl-2-oxopentanoate + CO2 + NADH [RHEA:32271]
Step 4 of 4: branched-chain-amino-acid transaminase (EC 2.6.1.42). Genes: ilvE (N781_17105, A0A0A5GMJ3)
  L-leucine + 2-oxoglutarate = 4-methyl-2-oxopentanoate + L-glutamate [RHEA:18321]
  L-valine + 2-oxoglutarate = 3-methyl-2-oxobutanoate + L-glutamate [RHEA:24813]
  L-isoleucine + 2-oxoglutarate = (S)-3-methyl-2-oxopentanoate + L-glutamate [RHEA:24801]
